Organism: Hordeum vulgare
Source: MapMan bin assignment (PLAZA 5.0)

Genes assigned to this bin (1):
- Horvu_MOREX_5H01G161300

MapMan bin: RNA biosynthesis > RNA polymerase II-dependent transcription > transcription elongation > PAF1C transcription initiation and elongation complex > component VIP5/RTF1
Identifier: 15.3.5.1.3
Parent bin: RNA biosynthesis > RNA polymerase II-dependent transcription > transcription elongation > PAF1C transcription initiation and elongation complex
